# Solute transport > carrier-mediated transport > APC superfamily > APC family > cationic amino acid transporter (CAT)

Organism: Eucalyptus grandis
Source: MapMan bin assignment (PLAZA 5.0)

Genes assigned to this bin (15):
- Eucgr.E02481
- Eucgr.K01532
- Eucgr.L01436
- LOC104418552 (cationic amino acid transporter 5)
- LOC104418554 (cationic amino acid transporter 5)
- LOC104421143 (cationic amino acid transporter 6, chloroplastic)
- LOC104425300 (cationic amino acid transporter 4, vacuolar)
- LOC104440600 (cationic amino acid transporter 5)
- LOC104440716 (cationic amino acid transporter 1)
- LOC104440717 (cationic amino acid transporter 1)
- LOC104441531 (cationic amino acid transporter 9, chloroplastic)
- LOC104443257 (cationic amino acid transporter 2, vacuolar)
- LOC104443267 (cationic amino acid transporter 2, vacuolar)
- LOC104450042 (cationic amino acid transporter 8, vacuolar)
- LOC104450045 (cationic amino acid transporter 8, vacuolar)

Identifier: 24.2.3.5.2
Parent bin: Solute transport > carrier-mediated transport > APC superfamily > APC family
